Glyoxylate cycle in Geomicrobium halophilum

Class: Carbohydrate metabolism. Proteins placed by automatic annotation (unreviewed entries).

Sub-pathway: (S)-malate from isocitrate
Step 2 of 2: malate synthase (EC 2.3.3.9). Genes: glcB (HNR44_000225, A0A841PM30)
  glyoxylate + acetyl-CoA + H2O = (S)-malate + CoA + H(+) [RHEA:18181]
